# Protein modification > phosphorylation > protein kinase (VPS15)

Organism: Arabidopsis thaliana
Source: MapMan bin assignment (MapMan store resource 532)

Genes assigned to this bin (1):
- VPS15 (protein kinase family protein / WD-40 repeat family protein)

Identifier: 18.4.18
Parent bin: Protein modification > phosphorylation
